Peptidoglycan biosynthesis in Prochlorococcus marinus subsp. marinus str. CCMP1375

Class: Cell wall biogenesis. Proteins placed by automatic annotation (unreviewed entries).

Member: glutamate racemase (EC 5.1.1.3). Genes: murI (Pro_1043, Q7VBP9)
  L-glutamate = D-glutamate [RHEA:12813]
Member: peptidoglycan glycosyltransferase (EC 2.4.99.28). Genes: ftsW (Pro_1735, Q7V9T9)
  [GlcNAc-(1->4)-Mur2Ac(oyl-L-Ala-gamma-D-Glu-L-Lys-D-Ala-D-Ala)](n)-di-trans,octa-cis-undecaprenyl diphosphate + beta-D-GlcNAc-(1->4)-Mur2Ac(oyl-L-Ala-gamma-D-Glu-L-Lys-D-Ala-D-Ala)-di-trans,octa-cis-undecaprenyl diphosphate = [GlcNAc-(1->4)-Mur2Ac(oyl-L-Ala-gamma-D-Glu-L-Lys-D-Ala-D-Ala)](n+1)-di-trans,octa-cis-undecaprenyl diphosphate + di-trans,octa-cis-undecaprenyl diphosphate + H(+) [RHEA:23708]
Member: UDP-N-acetylmuramoyl-tripeptide--D-alanyl-D-alanine ligase (EC 6.3.2.10). Genes: murF (Pro_1051, Q7VBP1)
  D-alanyl-D-alanine + UDP-N-acetyl-alpha-D-muramoyl-L-alanyl-gamma-D-glutamyl-meso-2,6-diaminopimelate + ATP = UDP-N-acetyl-alpha-D-muramoyl-L-alanyl-gamma-D-glutamyl-meso-2,6-diaminopimeloyl-D-alanyl-D-alanine + ADP + phosphate + H(+) [RHEA:28374]
Other members. Genes: mviN (Pro_0293, Q7VDS5)
